Molybdopterin biosynthesis in Vreelandella arcis

Class: Cofactor biosynthesis. Proteins placed by automatic annotation (unreviewed entries).

Member: molybdopterin synthase (EC 2.8.1.12). Genes: SAMN04487951_109157 (A0A1H0F894)
  2 [molybdopterin-synthase sulfur-carrier protein]-C-terminal-Gly-aminoethanethioate + cyclic pyranopterin phosphate + H2O = molybdopterin + 2 [molybdopterin-synthase sulfur-carrier protein]-C-terminal Gly-Gly + 2 H(+) [RHEA:26333]
Member: molybdopterin molybdotransferase (EC 2.10.1.1). Genes: SAMN04487951_12012 (A0A1H0IHA7), SAMN04487951_12025 (A0A1H0IIB9)
  adenylyl-molybdopterin + molybdate = Mo-molybdopterin + AMP + H(+) [RHEA:35047]
Member: GTP 3',8-cyclase (EC 4.1.99.22). Genes: moaA (SAMN04487951_12011, A0A1H0IHC3)
  GTP + AH2 + S-adenosyl-L-methionine = (8S)-3',8-cyclo-7,8-dihydroguanosine 5'-triphosphate + 5'-deoxyadenosine + L-methionine + A + H(+) [RHEA:49576]
Member: cyclic pyranopterin monophosphate synthase (EC 4.6.1.17). Genes: moaC (SAMN04487951_109156, A0A1H0F842)
  (8S)-3',8-cyclo-7,8-dihydroguanosine 5'-triphosphate = cyclic pyranopterin phosphate + diphosphate [RHEA:49580]
Other members. Genes: SAMN04487951_12024 (A0A1H0IID4)
